# Protein biosynthesis > organelle machinery

Organism: Punica granatum
Source: MapMan bin assignment (PLAZA 5.0)

Protein biosynthesis > organelle machinery > mitochondrial ribosome (70):
- PGR004G0595
- PGR004G1068
- PGR004G1245
- PGR004G1273
- PGR028G0006
- PGR028G0017
- PGR031G0007
- PGR031G1011
- PGR031G1129
- PGR031G1734
- PGR031G1984
- PGR031G3837
- PGR042G0243
- PGR042G0357
- PGR042G0493
- PGR042G0750
- PGR042G1315
- PGR042G1849
- PGR042G2789
- PGR042G3107
- PGR044G0034
- PGR044G0108
- PGR044G0255
- PGR044G1475
- PGR044G1665
- PGR044G1699
- PGR044G2646
- PGR073G0001
- PGR073G0004
- PGR073G0005
- PGR073G0006
- PGR083G1112
- PGR083G1798
- PGR083G2021
- PGR083G2579
- PGR083G2585
- PGR087G0002
- PGR087G0004
- PGR102G0269
- PGR102G1158
- PGR102G1283
- PGR102G1525
- PGR102G2059
- PGR102G2971
- PGR102G3355
- PGR119G0770
- PGR119G0889
- PGR119G1056
- PGR119G1388
- PGR119G1812
- PGR119G1972
- PGR142G0123
- PGR142G0313
- PGR142G0430
- PGR142G0549
- PGR142G0587
- PGR142G0707
- PGR142G0749
- PGR142G1158
- PGR142G2008
- PGR142G2189
- PGR142G2293
- PGR142G2466
- PGR142G2495
- PGR142G2513
- PGR142G2683
- PGR142G3851
- PGR142G4039
- PGR142G4340
- PGR142G4456

Protein biosynthesis > organelle machinery > plastidial ribosome (72):
PGR004G0539, PGR004G0737, PGR004G0801, PGR004G1045, PGR004G1211, PGR004G2009, PGR004G2031, PGR004G2778, PGR031G0045, PGR031G0120, PGR031G0783, PGR031G1164, PGR031G1371, PGR031G1734, PGR031G1774, PGR031G1810, PGR031G1856, PGR031G2217, PGR031G2824, PGR031G3561, PGR042G0341, PGR042G0665, PGR042G1122, PGR042G1696, PGR042G2570,
PGR042G3107, PGR044G0108, PGR044G0737, PGR044G1280, PGR083G0398, PGR083G1235, PGR083G1274, PGR083G1866, PGR083G2021, PGR083G2278, PGR083G2579, PGR102G0289, PGR102G0312, PGR102G0560, PGR102G1698, PGR102G2925, PGR102G3343, PGR111G0003, PGR111G0007, PGR111G0009, PGR111G0010, PGR111G0011, PGR111G0016, PGR111G0018, PGR111G0020,
PGR111G0034, PGR111G0035, PGR111G0041, PGR111G0044, PGR111G0050, PGR111G0065, PGR111G0074, PGR111G0083, PGR111G0084, PGR111G0089, PGR111G0094, PGR111G0101, PGR111G0112, PGR111G0120, PGR111G0124, PGR119G1215, PGR119G1218, PGR119G2098, PGR142G2189, PGR142G2888, PGR142G3122, PGR142G4144

Protein biosynthesis > organelle machinery > translation initiation (6):
PGR031G0914, PGR042G1412, PGR042G2139, PGR042G2447, PGR102G1430, PGR142G2067

Protein biosynthesis > organelle machinery > translation elongation (9):
- PGR004G2547
- PGR031G0567
- PGR031G0696
- PGR044G0952
- PGR044G1532
- PGR044G2700
- PGR083G1152
- PGR119G2313
- PGR142G2866

Protein biosynthesis > organelle machinery > translation termination (7):
- PGR031G0820
- PGR031G1216
- PGR119G2053
- PGR119G2533
- PGR142G0049
- PGR142G0173
- PGR142G1756

Protein biosynthesis > organelle machinery > peptide deformylation (2):
- PGR102G0579
- PGR142G0249

Identifier: 17.7
Parent bin: Protein biosynthesis
Child terms with annotated genes: Protein biosynthesis > organelle machinery > mitochondrial ribosome (70); Protein biosynthesis > organelle machinery > plastidial ribosome (72); Protein biosynthesis > organelle machinery > translation initiation (6); Protein biosynthesis > organelle machinery > translation elongation (9); Protein biosynthesis > organelle machinery > translation termination (7); Protein biosynthesis > organelle machinery > peptide deformylation (2)
